Putrescine degradation in Cathartes aura

Class: Amine and polyamine degradation. Proteins placed by automatic annotation (unreviewed entries).

Sub-pathway: N-acetylputrescine from putrescine
Step 1 of 1: diamine N-acetyltransferase (EC 2.3.1.57). Genes: N323_11415 (A0A091L4I6)
  an alkane-alpha,omega-diamine + acetyl-CoA = an N-acetylalkane-alpha,omega-diamine + CoA + H(+) [RHEA:11116]
  spermine + acetyl-CoA = N(1)-acetylspermine + CoA + H(+) [RHEA:33099]
  spermidine + acetyl-CoA = N(1)-acetylspermidine + CoA + H(+) [RHEA:28150]
